Organism: Gaiella occulta. Proteins placed by automatic annotation (unreviewed entries).

Member. Genes: Gocc_0271 (A0A7M2Z1Z0)
  C-terminal L-cysteinyl-[HypE protein] + carbamoyl phosphate + ATP + H2O = C-terminal S-carboxamide-L-cysteinyl-[HypE protein] + AMP + phosphate + diphosphate + H(+) [RHEA:55636]

Pathway: [NiFe] hydrogenase maturation (protein modification) in Gaiella occulta.
